MapMan bin: Protein modification > glycosylation > N-linked glycosylation > dolichol-phosphate-linked oligosaccharide precursor assembly > alpha-1,2 glucosyltransferase (ALG10)
Species: Punica granatum
Database: MapMan bin assignment (PLAZA 5.0)
Identifier: 18.1.1.4.11
Parent bin: Protein modification > glycosylation > N-linked glycosylation > dolichol-phosphate-linked oligosaccharide precursor assembly

Genes assigned to this bin (1):
- PGR004G0455
